A6KFI2
Organism: Rattus norvegicus (translated from human by orthology)
Identifier: A6KFI2

Regulation collected from pathway and interaction resources:
1. A0A0G2JSI8 regulates transcription of A6KFI2 [HTRIdb; PMID 20610535]
2. Foxp3 regulates transcription of A6KFI2 [HTRIdb; PMID 20554955]